# RNA degradation - Penaeus vannamei (Pacific white shrimp)
KEGG pathway pvm03018
Organism: Penaeus vannamei (Pacific white shrimp) (Eukaryotes > Animals > other Arthropods > Crustaceans)
Derived from the reference map by orthology, which does not show that the pathway is active here.
Class: Genetic Information Processing > Folding, sorting and degradation

## Interactions and regulation (reference wiring, genes placed by orthology)
PAN2 binds PAN3.
113809502 [PABPC]/113830031 [PABPC] binds 113818969 [TOB]/113820071 [TOB]/113824350 [TOB].
113809502 [PABPC]/113830031 [PABPC] activates PAN3 by binding.
113809502 [PABPC]/113830031 [PABPC] activates Pop2.

## Genes
Dcps (113809607): m7GpppX diphosphatase [K12584; EC 3.6.1.59]
Csl4 (113812521): exosome complex component CSL4 [K07573]
Rrp4 (113818119): exosome complex component RRP4 [K03679]
Rrp40 (113805348): exosome complex component RRP40 [K03681]
113814787: exosome complex component RRP43 [K12586]
113804048: exosome complex component MTR3 [K12587]
Ski6 (113815011): exosome complex component RRP41 [K11600]
Rrp46 (113820595): exosome complex component RRP46 isoform X1 [K12590]
113814617: exosome complex component RRP45 [K03678]
Dis3 (113808606): exosome complex exonuclease RRP44-like [K12585; EC 3.1.13.-]
Rrp6 (113820244): exosome complex component 10 homolog [K12591; EC 3.1.13.-]
113826196: nuclear nucleic acid-binding protein C1D [K12592]
Mpp6 (113824343): M-phase phosphoprotein 6 [K12593]
113804343: zinc finger protein ZFP2 [K03514; EC 2.7.7.19]
Mtr4 (113830397): exosome RNA helicase MTR4 isoform X1 [K12598; EC 5.6.2.6]
tst (113800146): superkiller complex protein 2 [K12599; EC 5.6.2.6]
113806000: superkiller complex protein 3 [K12600]
113811888: superkiller complex protein 8 [K12602]
113815168: uncharacterized protein [K12603; EC 3.1.13.4]
Not1 (113799926): CCR4-NOT transcription complex subunit 1 isoform X1 [K12604]
113810934: CCR4-NOT transcription complex subunit 2 isoform X1 [K12605]
Not3 (113801259): CCR4-NOT transcription complex subunit 3 isoform X1 [K12580]
113808955: probable serine/threonine-protein kinase yakA isoform X1 [K10643; EC 2.3.2.27]
Pop2 (113805312): CCR4-NOT transcription complex subunit 7 [K12581]
Rcd-1 (113823883): CCR4-NOT transcription complex subunit 9 [K12606]
Not10 (113826471): CCR4-NOT transcription complex subunit 10-A [K12607]
113805976: ATP-dependent DNA/RNA helicase DHX36 isoform X2 [K14442; EC 5.6.2.6]
113802336: pre-piRNA 3'-exonuclease trimmer isoform X1 [K01148; EC 3.1.13.4]
113818969: protein Tob1 isoform X1 [K14443]
113820071: protein BTG4 [K14443]
113824350: protein Tob2 [K14443]
113809502: polyadenylate-binding protein 1A [K13126]
113830031: polyadenylate-binding protein 1A-like [K13126]
PAN2 (113821791): PAN2-PAN3 deadenylation complex catalytic subunit PAN2 [K12571; EC 3.1.13.4]
PAN3 (113811255): PAN2-PAN3 deadenylation complex subunit pan3 [K12572]
DCP2 (113825167): m7GpppN-mRNA hydrolase isoform X1 [K12613; EC 3.6.1.62]
me31B (113820086): ATP-dependent RNA helicase me31b [K12614; EC 5.6.2.7]
113802268: enhancer of mRNA-decapping protein 3 [K12615]
Patr-1 (113821262): protein PAT1 homolog 1 [K12617]
pcm (113800050): 5'-3' exoribonuclease 1 isoform X1 [K12618; EC 3.1.13.-]
Rat1 (113806395): 5'-3' exoribonuclease 2 homolog [K12619; EC 3.1.13.-]
113814294: U8 snoRNA-decapping enzyme [K16855; EC 3.6.1.62, 3.6.1.64]
113819369: U6 snRNA-associated Sm-like protein LSm2 [K12621]
LSm3 (113804597): U6 snRNA-associated Sm-like protein LSm3 [K12622]
113803403: U6 snRNA-associated Sm-like protein LSm4 [K12623]
113810869: U6 snRNA-associated Sm-like protein LSm5 isoform X2 [K12624]
113803013: U6 snRNA-associated Sm-like protein LSm6 [K12625]
LSm7 (113829366): U6 snRNA-associated Sm-like protein LSm7 [K12626]
113802184: U6 snRNA-associated Sm-like protein LSm8 [K12627]
Eno (138865251): enolase isoform X1 [K01689; EC 4.2.1.11]
113828944: LOW QUALITY PROTEIN: polyribonucleotide nucleotidyltransferase 1, mitochondrial [K00962; EC 2.7.7.8]
138859876: polyribonucleotide nucleotidyltransferase 1, mitochondrial-like [K00962; EC 2.7.7.8]
138859877: polyribonucleotide nucleotidyltransferase 1, mitochondrial-like [K00962; EC 2.7.7.8]
Pfk (113813802): ATP-dependent 6-phosphofructokinase-like isoform X1 [K00850; EC 2.7.1.11]
Hsc70-5 (113822178): heat shock 70 kDa protein cognate 5 [K04043]
Hsp60A (113816031): heat shock protein 60A [K04077; EC 5.6.1.7]
